# Amino acid metabolism > biosynthesis > shikimate family > tryptophan > tryptophan synthase heterodimer

Organism: Miscanthus sinensis
Source: MapMan bin assignment (PLAZA 5.0)

Amino acid metabolism > biosynthesis > shikimate family > tryptophan > tryptophan synthase heterodimer > subunit alpha (6):
- Misin01G049500
- Misin03G046400
- Misin04G055900
- Misin02G033200
- Misin01G049400
- Misin02G033400

Amino acid metabolism > biosynthesis > shikimate family > tryptophan > tryptophan synthase heterodimer > subunit beta (2):
Misin07G178400, MisinT036500

Identifier: 4.1.5.3.5
Parent bin: Amino acid metabolism > biosynthesis > shikimate family > tryptophan
Child terms with annotated genes: Amino acid metabolism > biosynthesis > shikimate family > tryptophan > tryptophan synthase heterodimer > subunit alpha (6); Amino acid metabolism > biosynthesis > shikimate family > tryptophan > tryptophan synthase heterodimer > subunit beta (2)
